A KEGG organism pathway
Organism: Ornithinimicrobium avium (Prokaryotes > Bacteria > Actinomycetota > Ornithinimicrobium)
The steps and any description are KEGG's general ones. This genome's genes are matched to them by orthology.
Only part of this genome's gene assignments is listed here.

## Reaction sequence 1
(1) UMP <=> UDP. ATP + UMP <=> ADP + UDP (R00158, EC 2.7.4.22). Catalysed by uridylate kinase: DV701_00715.
(2) UDP <=> UTP. ATP + UDP <=> ADP + UTP (R00156, EC 2.7.4.6). Catalysed by nucleoside-diphosphate kinase: DV701_06895.
(3) UTP => CTP. ATP + UTP + Ammonia <=> ADP + Orthophosphate + CTP (R00571, EC 6.3.4.2). Catalysed by CTP synthase: DV701_01860. Alternatively: ATP + UTP + L-Glutamine + H2O <=> ADP + Orthophosphate + CTP + L-Glutamate (R00573, EC 6.3.4.2). Catalysed by CTP synthase: DV701_01860.
(4) CTP <=> CDP. ATP + CDP <=> ADP + CTP (R00570, EC 2.7.4.6). Catalysed by nucleoside-diphosphate kinase: DV701_06895.

## Reaction sequence 2
(1) L-Glutamine => Carbamoyl phosphate. 2 ATP + L-Glutamine + HCO3- + H2O <=> 2 ADP + Orthophosphate + L-Glutamate + Carbamoyl phosphate (R00575, EC 6.3.5.5). Catalysed by carbamoyl-phosphate synthase large subunit: DV701_01980; carbamoyl-phosphate synthase small subunit: DV701_01975.
(2) Carbamoyl phosphate => N-Carbamoyl-L-aspartate. Carbamoyl phosphate + L-Aspartate <=> Orthophosphate + N-Carbamoyl-L-aspartate (R01397, EC 2.1.3.2). Catalysed by aspartate carbamoyltransferase catalytic subunit: DV701_01965.
(3) N-Carbamoyl-L-aspartate <=> (S)-Dihydroorotate. (S)-Dihydroorotate + H2O <=> N-Carbamoyl-L-aspartate (R01993, EC 3.5.2.3). Catalysed by dihydroorotase: DV701_01970.
(4) (S)-Dihydroorotate <=> Orotate. (S)-Dihydroorotate + Quinone <=> Orotate + Hydroquinone (R01868, EC 1.3.5.2). Catalysed by dihydroorotate dehydrogenase: DV701_17760. Alternatively: (S)-Dihydroorotate + NAD+ <=> Orotate + H+ + NADH (R01869, EC 1.3.1.14). Catalysed by dihydroorotate dehydrogenase electron transfer subunit: DV701_01985; dihydroorotate dehydrogenase (NAD+) catalytic subunit: DV701_01990.
(5) Orotate + 5-Phospho-alpha-D-ribose 1-diphosphate <=> Orotidine 5'-phosphate. Orotidine 5'-phosphate + Diphosphate <=> Orotate + 5-Phospho-alpha-D-ribose 1-diphosphate (R01870, EC 2.4.2.10). Catalysed by orotate phosphoribosyltransferase: DV701_14040.
(6) Orotidine 5'-phosphate => UMP. Orotidine 5'-phosphate <=> UMP + CO2 (R00965, EC 4.1.1.23). Catalysed by orotidine-5'-phosphate decarboxylase: pyrF (DV701_01995).

## Reaction sequence 3
(1) UDP => dUDP. dUDP + Thioredoxin disulfide + H2O <=> Thioredoxin + UDP (R02018, EC 1.17.4.1). Catalysed by ribonucleoside-diphosphate reductase alpha chain: DV701_06070.
(2) dUDP <=> dUTP. ATP + dUDP <=> ADP + dUTP (R02331, EC 2.7.4.6). Catalysed by nucleoside-diphosphate kinase: DV701_06895.
(3) dUTP => dUMP. dUTP + H2O <=> dUMP + Diphosphate (R02100, EC 3.6.1.23). Catalysed by dUTP diphosphatase: DV701_03855.
(4) dUMP => dTMP. dUMP + 5,10-Methylenetetrahydrofolate <=> Dihydrofolate + dTMP (R02101, EC 2.1.1.45). Catalysed by thymidylate synthase: DV701_17965.
(5) dTMP => dTDP. ATP + dTMP <=> ADP + dTDP (R02094, EC 2.7.4.9). Catalysed by dTMP kinase: tmk (DV701_14420).
(6) dTDP <=> dTTP. ATP + dTDP <=> ADP + dTTP (R02093, EC 2.7.4.6). Catalysed by nucleoside-diphosphate kinase: DV701_06895.

## Reaction sequence 4
(1) ADP => dADP. dADP + Thioredoxin disulfide + H2O <=> Thioredoxin + ADP (R02017, EC 1.17.4.1). Catalysed by ribonucleoside-diphosphate reductase alpha chain: DV701_06070.
(2) dADP => dATP. ATP + dADP <=> ADP + dATP (R01137, EC 2.7.4.6). Catalysed by nucleoside-diphosphate kinase: DV701_06895.
(3) New starting compound: GDP => dGDP. dGDP + Thioredoxin disulfide + H2O <=> GDP + Thioredoxin (R02019, EC 1.17.4.1). Catalysed by ribonucleoside-diphosphate reductase alpha chain: DV701_06070.
(4) dGDP => dGTP. ATP + dGDP <=> ADP + dGTP (R01857, EC 2.7.4.6). Catalysed by nucleoside-diphosphate kinase: DV701_06895.
(5) New starting compound: CDP => dCDP. dCDP + Thioredoxin disulfide + H2O <=> Thioredoxin + CDP (R02024, EC 1.17.4.1). Catalysed by ribonucleoside-diphosphate reductase alpha chain: DV701_06070.
(6) dCDP <=> dCTP. ATP + dCDP <=> ADP + dCTP (R02326, EC 2.7.4.6). Catalysed by nucleoside-diphosphate kinase: DV701_06895.
(7) New starting compound: UDP => dUDP. Reaction R02018 (DV701_06070), as in step 1 of reaction sequence 3.
(8) dUDP <=> dUTP. Reaction R02331 (DV701_06895), as in step 2 of reaction sequence 3.

## Further reactions
  3-Ureidopropionate => beta-Alanine. 3-Ureidopropionate + H2O <=> beta-Alanine + CO2 + Ammonia (R00905, EC 3.5.1.6). Catalysed by beta-ureidopropionase / N-carbamoyl-L-amino-acid hydrolase: DV701_04175, DV701_10315.
  (R)-3-Ureidoisobutyrate => (R)-3-Amino-2-methylpropanoate. (R)-3-Ureidoisobutyrate + H2O <=> (R)-3-Amino-2-methylpropanoate + CO2 + Ammonia (R04666, EC 3.5.1.6). Catalysed by beta-ureidopropionase / N-carbamoyl-L-amino-acid hydrolase: DV701_04175, DV701_10315.
  Uracil => UMP. UMP + Diphosphate <=> Uracil + 5-Phospho-alpha-D-ribose 1-diphosphate (R00966, EC 2.4.2.9). Catalysed by uracil phosphoribosyltransferase: DV701_09275; pyrimidine operon attenuation protein / uracil phosphoribosyltransferase: DV701_01960.
  UMP => Uridine. UMP + H2O <=> Uridine + Orthophosphate (R00963, EC 3.1.3.5). Catalysed by 5'-nucleotidase: DV701_13075.
  Barbiturate <=> 3-Oxo-3-ureidopropanoate. Barbiturate + H2O <=> 3-Oxo-3-ureidopropanoate (R02139, EC 3.5.2.1). Catalysed by barbiturase: DV701_12635.
  5-Methylbarbiturate <=> 3-Oxo-3-ureidoisobutyrate. 5-Methylbarbiturate + H2O <=> 3-Oxo-3-ureidoisobutyrate (R10777, EC 3.5.2.1). Catalysed by barbiturase: DV701_12635.
  dUMP => dUDP. ATP + dUMP <=> ADP + dUDP (R02098, EC 2.7.4.9). Catalysed by dTMP kinase: tmk.
  dUMP => Deoxyuridine. dUMP + H2O <=> Deoxyuridine + Orthophosphate (R02102, EC 3.1.3.5). Catalysed by 5'-nucleotidase: DV701_13075.
  Deoxyuridine => dUMP. ATP + Deoxyuridine <=> ADP + dUMP (R02099, EC 2.7.1.21). Catalysed by thymidine kinase: DV701_03885.
  Deoxyuridine <=> Uracil. Deoxyuridine + Orthophosphate <=> Uracil + 2-Deoxy-D-ribose 1-phosphate (R02484, EC 2.4.2.4). Catalysed by thymidine phosphorylase: DV701_17810.
  dTMP => Thymidine. dTMP + H2O <=> Thymidine + Orthophosphate (R01569, EC 3.1.3.5). Catalysed by 5'-nucleotidase: DV701_13075.
  Thymidine => dTMP. ATP + Thymidine <=> ADP + dTMP (R01567, EC 2.7.1.21). Catalysed by thymidine kinase: DV701_03885.
  Thymidine <=> Thymine + 2-Deoxy-D-ribose 1-phosphate. Thymidine + Orthophosphate <=> Thymine + 2-Deoxy-D-ribose 1-phosphate (R01570, EC 2.4.2.4). Catalysed by thymidine phosphorylase: DV701_17810.
  Cytosine => Uracil. Cytosine + H2O <=> Uracil + Ammonia (R00974, EC 3.5.4.1). Catalysed by cytosine/creatinine deaminase: DV701_09115.
  CMP => Cytidine. CMP + H2O <=> Cytidine + Orthophosphate (R00511, EC 3.1.3.5). Catalysed by 5'-nucleotidase: DV701_13075.
  CMP <=> CDP. ATP + CMP <=> ADP + CDP (R00512, EC 2.7.4.25). Catalysed by CMP/dCMP kinase: cmk (DV701_03165).
  dCMP => Deoxycytidine. dCMP + H2O <=> Deoxycytidine + Orthophosphate (R01664, EC 3.1.3.5). Catalysed by 5'-nucleotidase: DV701_13075.
  dCMP <=> dCDP. ATP + dCMP <=> ADP + dCDP (R01665, EC 2.7.4.25). Catalysed by CMP/dCMP kinase: cmk.
  2'-Deoxy-5-hydroxymethylcytidine-5'-diphosphate => 2'-Deoxy-5-hydroxymethylcytidine-5'-triphosphate. 2'-Deoxy-5-hydroxymethylcytidine-5'-diphosphate + ATP <=> 2'-Deoxy-5-hydroxymethylcytidine-5'-triphosphate + ADP (R00139, EC 2.7.4.6). Catalysed by nucleoside-diphosphate kinase: DV701_06895.
  Deoxycytidine => Deoxyuridine. Deoxycytidine + H2O <=> Deoxyuridine + Ammonia (R02485, EC 3.5.4.5). Catalysed by cytidine deaminase: DV701_17795.
  dCTP => dUTP. dCTP + H2O <=> dUTP + Ammonia (R02325, EC 3.5.4.13). Catalysed by dCTP deaminase: DV701_09385.
  Cytidine => Uridine. Cytidine + H2O <=> Uridine + Ammonia (R01878, EC 3.5.4.5). Catalysed by cytidine deaminase: DV701_17795.
  5-Methylcytosine => Thymine. 5-Methylcytosine + H2O <=> Thymine + Ammonia (R01411, EC 3.5.4.1). Catalysed by cytosine/creatinine deaminase: DV701_09115.

This pathway is Pyrimidine metabolism - Ornithinimicrobium avium.
KEGG pathway orn00240
Class: Metabolism > Nucleotide metabolism

## Modules complete in this genome
  Pyrimidine ribonucleotide biosynthesis, UMP => UDP/UTP,CDP/CTP (M00052)
